Flagellar assembly - Haemophilus pittmaniae
KEGG pathway hpit02040
Organism: Haemophilus pittmaniae (Prokaryotes > Bacteria > other Gammaproteobacteria > Haemophilus)
Projected from a reference pathway through KEGG orthologs, so not all of it need apply to this organism.
Class: Cellular Processes > Cell motility

## Genes
NCTC13334_00355: cystine transporter subunit [K02424]
rpoD (NCTC13334_00410): RNA polymerase, sigma 70 (sigma D) factor [K03086]
